Carbon fixation in photosynthetic organisms in Torulaspora delbrueckii
Subsystem of Path2Models BMID000000142483, a genome-scale metabolic model of Torulaspora delbrueckii. It holds 17 reactions and 19 genes.
The model assigns no subsystems; reactions are grouped by the KEGG pathway of their KEGG reaction, so a group may be only a fragment of its pathway. Arrows are two-way because the pipeline did not curate directions.

reaction | equation | compartment | EC | gene rule | PMID
D-fructose-1,6-bisphosphate D-glyceraldehyde-3-phosphate-lyase (glycerone-phosphate-forming) | D-fructofuranose 1,6-bisphosphate(4-) <=> D-glyceraldehyde 3-phosphate + glycerone phosphate | intracellular | 4.1.2.13 | FBA1 [TDEL_0B06660] | -
D-glyceraldehyde-3-phosphate:NAD+ oxidoreductase (phosphorylating) | H(+) + NADH(2-) + 3-phosphonato-D-glyceroyl phosphate(4-) <=> D-glyceraldehyde 3-phosphate + NAD(+) + phosphate | intracellular | 1.2.1.12, 1.2.1.13, 1.2.1.59 | TDH2 [TDEL_0E04750] | -
D-glyceraldehyde-3-phosphate aldose-ketose-isomerase | glycerone phosphate <=> D-glyceraldehyde 3-phosphate | intracellular | 5.3.1.1 | TPI1 [TDEL_0D03380] | -
Sedoheptulose-7-phosphate:D-glyceraldehyde-3-phosphate glycolaldehyde transferase | sedoheptulose 7-phosphate(2-) + D-glyceraldehyde 3-phosphate <=> D-xylulose 5-phosphate(2-) + D-ribose 5-phosphate | intracellular | 2.2.1.1 | TDEL0C05140 [TDEL_0C05140] | -
D-ribose-5-phosphate aldose-ketose-isomerase | D-ribulose 5-phosphate(2-) <=> D-ribose 5-phosphate | intracellular | 5.3.1.20, 5.3.1.6 | RKI1 [TDEL_0F01420] | -
D-Ribulose-5-phosphate 3-epimerase | D-xylulose 5-phosphate(2-) <=> D-ribulose 5-phosphate(2-) | intracellular | 5.1.3.1 | RPE1 [TDEL_0H01160] | -
D-Fructose 6-phosphate:D-glyceraldehyde-3-phosphate glycolaldehyde transferase | D-xylulose 5-phosphate(2-) + D-erythrose 4-phosphate(2-) <=> D-glyceraldehyde 3-phosphate + beta-D-fructofuranose 6-phosphate(2-) | intracellular | 2.2.1.1 | TDEL0C05140 [TDEL_0C05140] | -
D-glyceraldehyde-3-phosphate:NADP+ oxidoreductase (phosphorylating) | H(+) + 3-phosphonato-D-glyceroyl phosphate(4-) + NADPH <=> NADP(+) + D-glyceraldehyde 3-phosphate + phosphate | intracellular | 1.2.1.13, 1.2.1.59 | TDH2 [TDEL_0E04750] | -
D-Fructose-1,6-bisphosphate 1-phosphohydrolase | H2O + D-fructofuranose 1,6-bisphosphate(4-) <=> beta-D-fructofuranose 6-phosphate(2-) + phosphate | intracellular | 3.1.3.11 | FBP1 [TDEL_0E01450] or PFK2 [TDEL_0A07180] or PFK1 [TDEL_0G01090] | -
(S)-malate:NAD+ oxidoreductase | H(+) + NADH(2-) + oxaloacetate <=> NAD(+) + (S)-malate | intracellular | 1.1.1.299, 1.1.1.37, 1.1.1.38 | MDH1 [TDEL_0B07350] or MDH2 [TDEL_0E00560] or MDH3 [TDEL_0G03230] | -
(S)-malate:NAD+ oxidoreductase (decarboxylating) | NAD(+) + (S)-malate <=> NADH(2-) + CO(2) + pyruvate | intracellular | 1.1.1.38, 1.1.1.39, 1.1.1.40, 4.1.1.3 | MAE1 [TDEL_0A03040] | -
ATP:oxaloacetate carboxy-lyase (transphosphorylating;phosphoenolpyruvate-forming) | CO(2) + ADP + phosphoenolpyruvate <=> ATP + oxaloacetate | intracellular | 4.1.1.49 | PCK1 [TDEL_0B02120] | -
L-Aspartate:2-oxoglutarate aminotransferase | oxaloacetate + L-glutamate <=> 2-oxoglutarate + L-aspartate(1-) | intracellular | 2.6.1.1 | AAT2 [TDEL_0A01940] or AAT1 [TDEL_0A02510] or ALT2 [TDEL_0F03900] | -
L-Alanine:2-oxoglutarate aminotransferase | pyruvate + L-glutamate <=> 2-oxoglutarate + L-alanine zwitterion | intracellular | 2.6.1.2 | ALT2 [TDEL_0F03900] or AGX1 [TDEL_0C00620] or AAT2 [TDEL_0A01940] or AAT1 [TDEL_0A02510] | -
phosphate:oxaloacetate carboxy-lyase (adding phosphate;phosphoenolpyruvate-forming) | H(+) + oxaloacetate + phosphate <=> CO(2) + H2O + phosphoenolpyruvate | intracellular | 4.1.1.31 | PCK1 [TDEL_0B02120] | -
Sedoheptulose 1,7-bisphosphate D-glyceraldehyde-3-phosphate-lyase | D-erythrose 4-phosphate(2-) + glycerone phosphate <=> sedoheptulose 1,7-bisphosphate(4-) | intracellular | 4.1.2.-, 4.1.2.13 | FBA1 [TDEL_0B06660] | -
ATP:3-phospho-D-glycerate 1-phosphotransferase | 3-phosphonato-D-glyceroyl phosphate(4-) + ADP <=> 3-phospho-D-glycerate + ATP | intracellular | 2.7.2.3 | PGK1 [TDEL_0B05750] | -

Genes: FBA1, TDH2, TPI1, FBP1, PFK2, PFK1, PGK1, PCK1, MDH1, MDH2, MDH3, TDEL0C05140, RKI1, RPE1, AAT2, AAT1, ALT2, AGX1, MAE1